Pathway: Teichoic acid biosynthesis - Paenibacillus konkukensis
KEGG pathway pkp00552
Organism: Paenibacillus konkukensis (Prokaryotes > Bacteria > Bacilli > Paenibacillus)
Derived from the reference map by orthology, which does not show that the pathway is active here.
Class: Metabolism > Glycan biosynthesis and metabolism

Teichoic acids (TAs) are a class of cell surface glycopolymers found in the cell wall of Gram-positive bacteria. They are anionic polymers consisting of glycerol phosphate (GroP) or ribitol phosphate (RboP) repeat units linked by phosphodiester bonds. There are two types of teichoic acids: wall teichoic acid (WTA), which is attached to peptidoglycan by a disaccharide linkage unit, and lipoteichoic acid (LTA), which is attached to the plasma membrane by the Glc-DAG anchor. The repat units of both WTA and LTA may further be modified by glycosyl residues and/or D-alanine esters, generating structural variations.

Reactions
di-trans,poly-cis-Undecaprenyl diphosphate => di-trans,poly-cis-Undecaprenyl phosphate. di-trans,poly-cis-Undecaprenyl diphosphate + H2O <=> di-trans,poly-cis-Undecaprenyl phosphate + Orthophosphate (R05627, EC 3.6.1.27). Catalysed by undecaprenyl-diphosphatase: uppP (SK3146_02331); undecaprenyl-diphosphatase: bcrC (SK3146_02107).
UDP-N-acetyl-D-glucosamine + di-trans,poly-cis-Undecaprenyl phosphate => N-Acetyl-alpha-D-glucosaminyl-diphospho-ditrans,octacis-undecaprenol. UDP-N-acetyl-D-glucosamine + di-trans,poly-cis-Undecaprenyl phosphate <=> N-Acetyl-alpha-D-glucosaminyl-diphospho-ditrans,octacis-undecaprenol + UMP (R12859, EC 2.7.8.33). Catalysed by UDP-GlcNAc:undecaprenyl-phosphate/decaprenyl-phosphate GlcNAc-1-phosphate transferase: tagO_1 (SK3146_03659).
N-Acetyl-alpha-D-glucosaminyl-diphospho-ditrans,octacis-undecaprenol + UDP-N-acetyl-D-mannosamine => N-Acetyl-beta-D-mannosaminyl-(1->4)-N-acetyl-alpha-D-glucosaminyl-diphospho-ditrans,octacis-undecaprenol. UDP-N-acetyl-D-mannosamine + N-Acetyl-alpha-D-glucosaminyl-diphospho-ditrans,octacis-undecaprenol <=> N-Acetyl-beta-D-mannosaminyl-(1->4)-N-acetyl-alpha-D-glucosaminyl-diphospho-ditrans,octacis-undecaprenol + UDP (R06129, EC 2.4.1.187). Catalysed by N-acetylglucosaminyldiphosphoundecaprenol N-acetyl-beta-D-mannosaminyltransferase: tagA_1 (SK3146_03660), tagA_2 (SK3146_06894).
UDP-N-acetyl-alpha-D-glucosamine => UDP-2-acetamido-4-dehydro-2,6-dideoxyglucose. UDP-N-acetyl-alpha-D-glucosamine <=> UDP-2-acetamido-4-dehydro-2,6-dideoxyglucose + H2O (R10266, EC 4.2.1.135). Catalysed by UDP-N-acetylglucosamine 4,6-dehydratase: pglF_2 (SK3146_04983).
UDP-2-acetamido-4-dehydro-2,6-dideoxyglucose => UDP-AATGal. UDP-2-acetamido-4-dehydro-2,6-dideoxyglucose + L-Glutamate <=> UDP-AATGal + 2-Oxoglutarate (R12906, EC 2.6.1.-). Catalysed by UDP-4-amino-4,6-dideoxy-N-acetyl-beta-L-altrosamine / UDP-2-acetamido-4-dehydro-2,6-dideoxyglucose transaminase: arnB (SK3146_03587).
UDP-D-glucose + 1,2-Diacyl-sn-glycerol => beta-Glc-DAG. UDP-D-glucose + 1,2-Diacyl-sn-glycerol <=> UDP + beta-Glc-DAG (R12898, EC 2.4.1.315). Catalysed by processive 1,2-diacylglycerol beta-glucosyltransferase: ugtP_1 (SK3146_03100), ugtP_2 (SK3146_03992).
UDP-D-glucose + beta-Glc-DAG => Glc2-DAG. UDP-D-glucose + beta-Glc-DAG <=> UDP + Glc2-DAG (R12899, EC 2.4.1.315). Catalysed by processive 1,2-diacylglycerol beta-glucosyltransferase: ugtP_1, ugtP_2.
Phosphatidylglycerol + Glc2-DAG => GroP-Glc2DAG. Phosphatidylglycerol + Glc2-DAG <=> 1,2-Diacyl-sn-glycerol + GroP-Glc2DAG (R12900, EC 2.7.8.20). Catalysed by lipoteichoic acid synthase: ltaS1_1 (SK3146_03156).
Phosphatidylglycerol + GroP-Glc2DAG => Polyglycerolphosphate lipoteichoic acid. n Phosphatidylglycerol + GroP-Glc2DAG <=> n 1,2-Diacyl-sn-glycerol + Polyglycerolphosphate lipoteichoic acid (R12901). Catalysed by lipoteichoic acid synthase: ltaS1_1.
Phosphatidylglycerol + GroP-Gal-Glc-DAG => Polyglycerolphosphate lipoteichoic acid. n Phosphatidylglycerol + GroP-Gal-Glc-DAG <=> n 1,2-Diacyl-sn-glycerol + Polyglycerolphosphate lipoteichoic acid (R12813). Catalysed by lipoteichoic acid synthase: ltaS1_1.

Other genes on the map
yvhJ (SK3146_02958): Putative transcriptional regulator YvhJ [K01005; EC 2.7.8.-]
msrR (SK3146_03216): Regulatory protein MsrR [K01005; EC 2.7.8.-]
